Organism: Pseudomonas frederiksbergensis. Proteins placed by automatic annotation (unreviewed entries).

Member: molybdopterin synthase (EC 2.8.1.12). Genes: BLL42_08800 (A0A1J0EI81), BLL42_24640 (A0A1J0ERG0), BK666_01275 (A0A423KI23)
  2 [molybdopterin-synthase sulfur-carrier protein]-C-terminal-Gly-aminoethanethioate + cyclic pyranopterin phosphate + H2O = molybdopterin + 2 [molybdopterin-synthase sulfur-carrier protein]-C-terminal Gly-Gly + 2 H(+) [RHEA:26333]
Member: molybdopterin molybdotransferase (EC 2.10.1.1). Genes: BLL42_22435 (A0A1J0EQG9), BK666_14215 (A0A423K4F1)
  adenylyl-molybdopterin + molybdate = Mo-molybdopterin + AMP + H(+) [RHEA:35047]
Member: GTP 3',8-cyclase (EC 4.1.99.22). Genes: moaA (BLL42_24810, A0A1J0ESG4)
  GTP + AH2 + S-adenosyl-L-methionine = (8S)-3',8-cyclo-7,8-dihydroguanosine 5'-triphosphate + 5'-deoxyadenosine + L-methionine + A + H(+) [RHEA:49576]
Member: cyclic pyranopterin monophosphate synthase (EC 4.6.1.17). Genes: moaC (BLL42_08810, A0A1J0EJ31), moaC (BLL42_24630, A0A1J0ETN7), moaC (BK666_01265, A0A423KHW4)
  (8S)-3',8-cyclo-7,8-dihydroguanosine 5'-triphosphate = cyclic pyranopterin phosphate + diphosphate [RHEA:49580]
Other members. Genes: BLL42_22430 (A0A1J0ERA0), BLL42_24730 (A0A1J0ERH6), BK666_14210 (A0A423K4C4)

Pathway: molybdopterin biosynthesis (cofactor biosynthesis) in Pseudomonas frederiksbergensis.
